3-dehydroquinate biosynthesis I

Organism: Thellungiella parvula
Source: TparvulaCyc enzyme list, placed on PMN pathways by enzyme name (computationally predicted pathway/genome database)

Reactions in order:
1. phosphoenolpyruvate + D-erythrose 4-phosphate + H2O => 3-deoxy-D-arabino-heptulosonate 7-phosphate + phosphate (EC 2.5.1.54; DAHPSYN-RXN)
   enzyme: 3-deoxy-7-phosphoheptulonate synthase, encoded by TP1G19890, TP7G31250, TP7G35890
2. 3-deoxy-D-arabino-heptulosonate 7-phosphate => 3-dehydroquinate + phosphate (EC 4.2.3.4; 3-DEHYDROQUINATE-SYNTHASE-RXN)
   enzyme: 3-dehydroquinate synthase, encoded by TP2G30570

Genes (4): TP1G19890, TP7G31250, TP7G35890, TP2G30570

Identifier: PWY-6164
Pathway class: 3-Dehydroquinate Biosynthesis
Part of: chorismate biosynthesis I
Linked pathways: D-erythrose 4-phosphate -> pentose phosphate pathway (non-oxidative branch); 3-dehydroquinate -> chorismate biosynthesis from 3-dehydroquinate; phosphoenolpyruvate -> Glycolysis
Evidence in the reference record: experimental

Summary (from the reference record of this pathway):
Chorismate is an intermediate in the synthesis of three amino acids: L-phenylalanine, L-tyrosine and L-tryptophan. In addition it is a precursor of folic acid, ubiquinone, menaquinone, and enterochelin [PMID 4200844]. Chorismate is synthesized from 3-dehydroquinate, which can be synthesized in different pathways in different organisms. In this pathway, which describes 3-dehydroquinate biosynthesis in bacteria, it is synthesized from the common central metabolism intermediate D-erythrose 4-phosphate in two steps. The pathway describes the first part of the shikimate pathway (see chorismate biosynthesis I), and is found in prokaryotes (mostly bacteria) and several eukaryotes, including ascomycete fungi, apicomplexans, plants and algae [PMID 16963634]. In Escherichia coli, the first reaction in the pathway is catalyzed by three separate enzymes, each of which is subject to feedback inhibition by one of the three amino acids that are synthesized from chorismate - L-phenylalanine, L-tyrosine and L-tryptophan. The enzyme subject to regulation by tryptophan (encoded by aroH) cannot be inhibited more than 60 percent, ensuring that sufficient enzymatic activity is present to permit synthesis of the other four metabolites synthesized from chorismate even in the presence of all three amino acids.
